NAD(+) biosynthesis in Nyctereutes procyonoides

Class: Cofactor biosynthesis. Proteins placed by automatic annotation (unreviewed entries).

Sub-pathway: nicotinamide D-ribonucleotide from 5-phospho-alpha-D-ribose 1-diphosphate and nicotinamide
Step 1 of 1: nicotinamide phosphoribosyltransferase (EC 2.4.2.12). Genes: NYPRO_LOCUS19897 (A0A811ZEL4)
  beta-nicotinamide D-ribonucleotide + diphosphate = 5-phospho-alpha-D-ribose 1-diphosphate + nicotinamide + H(+) [RHEA:16149]

Sub-pathway: nicotinate D-ribonucleotide from nicotinate
Step 1 of 1: nicotinate phosphoribosyltransferase (EC 6.3.4.21). Genes: NYPRO_LOCUS26819 (A0A811ZZE1)
  5-phospho-alpha-D-ribose 1-diphosphate + nicotinate + ATP + H2O = nicotinate beta-D-ribonucleotide + ADP + phosphate + diphosphate [RHEA:36163]

Sub-pathway: quinolinate from L-kynurenine
Step 1 of 3: kynurenine 3-monooxygenase (EC 1.14.13.9). Genes: KMO (NYPRO_LOCUS7425, A0A811YAP0)
  L-kynurenine + NADPH + O2 + H(+) = 3-hydroxy-L-kynurenine + NADP(+) + H2O [RHEA:20545]
Step 2 of 3: kynureninase (EC 3.7.1.3). Genes: KYNU (NYPRO_LOCUS12185, A0A811YPB8)
  3-hydroxy-L-kynurenine + H2O = 3-hydroxyanthranilate + L-alanine + H(+) [RHEA:25143]
  L-kynurenine + H2O = anthranilate + L-alanine + H(+) [RHEA:16813]
Step 3 of 3: 3-hydroxyanthranilate 3,4-dioxygenase (EC 1.13.11.6). Genes: HAAO (NYPRO_LOCUS10157, A0A811YLL2)
  3-hydroxyanthranilate + O2 = (2Z,4Z)-2-amino-3-carboxymuconate 6-semialdehyde [RHEA:17953]

Sub-pathway: nicotinate D-ribonucleotide from quinolinate
Step 1 of 1: nicotinate-nucleotide diphosphorylase (carboxylating) (EC 2.4.2.19). Genes: NYPRO_LOCUS16537 (A0A811Z3W6)
  nicotinate beta-D-ribonucleotide + CO2 + diphosphate = quinolinate + 5-phospho-alpha-D-ribose 1-diphosphate + 2 H(+) [RHEA:12733]

Sub-pathway: deamido-NAD(+) from nicotinate D-ribonucleotide
Step 1 of 1: nicotinate-nucleotide adenylyltransferase (EC 2.7.7.18); nicotinamide-nucleotide adenylyltransferase (EC 2.7.7.1). Genes: NYPRO_LOCUS6313 (A0A811Y983), NYPRO_LOCUS22096 (A0A811ZK65)
  nicotinate beta-D-ribonucleotide + ATP + H(+) = deamido-NAD(+) + diphosphate [RHEA:22860]
  beta-nicotinamide D-ribonucleotide + ATP + H(+) = diphosphate + NAD(+) [RHEA:21360]

Sub-pathway: NAD(+) from deamido-NAD(+) (L-Gln route)
Step 1 of 1: NAD(+) synthase (glutamine-hydrolyzing) (EC 6.3.5.1). Genes: NYPRO_LOCUS2727 (A0A811XY72)
  deamido-NAD(+) + L-glutamine + ATP + H2O = L-glutamate + AMP + diphosphate + NAD(+) + H(+) [RHEA:24384]
